Protein neddylation in Tuber aestivum

Class: Protein modification. Proteins placed by automatic annotation (unreviewed entries).

Other members. Genes: GSTUAT00006758001 (A0A292PRP0), GSTUAT00002852001 (A0A292Q010)
